Organism: Candidatus Nitrosocaldus islandicus, genome GCF_002906215.1 (Nitrososphaerota); 21 of 26 orthologous groups of one pathway present.

- AlaS, Alanyl-tRNA synthetase (COG0013; EC 6.1.1.7): CRG89_RS02440 (WP_103286777.1, 915 aa), CRG89_RS05515 (WP_158648742.1, 319 aa)
- AsnS, Aspartyl/asparaginyl-tRNA synthetase (COG0017; EC 6.1.1.22): CRG89_RS00240 (WP_197706642.1, 435 aa), CRG89_RS03375 (WP_103286940.1, 428 aa), CRG89_RS05510 (WP_103287942.1, 445 aa)
- ArgS, Arginyl-tRNA synthetase (COG0018; EC 6.1.1.19): CRG89_RS07030 (WP_103287565.1, 656 aa)
- CysS, Cysteinyl-tRNA synthetase (COG0215; EC 6.1.1.16): CRG89_RS04435 (WP_103287120.1, 468 aa)
- GatA, Asp-tRNAAsn/Glu-tRNAGln amidotransferase A subunit or related amidase (COG0154; EC 6.3.5.7): CRG89_RS05495 (WP_103287299.1, 494 aa)
- GatB, Asp-tRNAAsn/Glu-tRNAGln amidotransferase B subunit (COG0064): CRG89_RS05490 (WP_231911537.1, 519 aa)
- GatC, Asp-tRNAAsn/Glu-tRNAGln amidotransferase C subunit (COG0721): CRG89_RS05500 (WP_103287300.1, 91 aa)
- GRS1, Glycyl-tRNA synthetase (COG0423; EC 6.1.1.14): CRG89_RS00155 (WP_103286391.1, 490 aa)
- HisS, Histidyl-tRNA synthetase (COG0124; EC 6.1.1.21): CRG89_RS07380 (WP_197706677.1, 431 aa)
- IleS, Isoleucyl-tRNA synthetase (COG0060; EC 6.1.1.5): CRG89_RS03955 (WP_103287036.1, 1098 aa)
- LeuS, Leucyl-tRNA synthetase (COG0495; EC 6.1.1.4): CRG89_RS02445 (WP_103286778.1, 1025 aa)
- LysS, Lysyl-tRNA synthetase (class I) (COG1384; EC 6.1.1.6): CRG89_RS02390 (WP_103286767.1, 548 aa)
- MetG, Methionyl-tRNA synthetase (COG0143; EC 6.1.1.10): CRG89_RS05980 (WP_103287383.1, 571 aa)
- PheS, Phenylalanyl-tRNA synthetase alpha subunit (COG0016; EC 6.1.1.20): CRG89_RS02305 (WP_103286753.1, 487 aa)
- PheT, Phenylalanyl-tRNA synthetase beta subunit (COG0072; EC 6.1.1.20): CRG89_RS02310 (WP_103286754.1, 550 aa)
- ProS, Prolyl-tRNA synthetase (COG0442; EC 6.1.1.15): CRG89_RS05335 (WP_168174136.1, 484 aa)
- SerS, Seryl-tRNA synthetase (COG0172; EC 6.1.1.11): CRG89_RS06700 (WP_103287510.1, 427 aa)
- TrpS, Tryptophanyl-tRNA synthetase (COG0180; EC 6.1.1.2): CRG89_RS02295 (WP_103286751.1, 371 aa)
- TyrS, Tyrosyl-tRNA synthetase (COG0162; EC 6.1.1.1): CRG89_RS01215 (WP_103286569.1, 353 aa)
- ThrS, Threonyl-tRNA synthetase (COG0441; EC 6.1.1.3): CRG89_RS03010 (WP_148695232.1, 669 aa)
- ValS, Valyl-tRNA synthetase (COG0525; EC 6.1.1.9): CRG89_RS02360 (WP_197706598.1, 789 aa)
Not found in this genome: AspS (COG0173), GlyS (COG0751), GlyQ (COG0752), LysU (COG1190), SepRS (COG2024)

Pathway or system: Aminoacyl-tRNA synthetases.
